# Valine, leucine and isoleucine biosynthesis - Amphritea japonica
KEGG pathway ajp00290
Organism: Amphritea japonica (Prokaryotes > Bacteria > other Gammaproteobacteria > Amphritea)
Derived from the reference map by orthology, which does not show that the pathway is active here.
Class: Metabolism > Amino acid metabolism

Valine/isoleucine biosynthesis, pyruvate => valine / 2-oxobutanoate => isoleucine (module M00019, complete in this genome)
(1) Pyruvate => (S)-2-Acetolactate. (S)-2-Acetolactate + CO2 <=> 2 Pyruvate (R00226, EC 2.2.1.6). Catalysed by acetolactate synthase I/II/III large subunit: ilvB (AMJAP_3062); acetolactate synthase I/III small subunit: ilvH (AMJAP_3061).
(2) (S)-2-Acetolactate <=> 3-Hydroxy-3-methyl-2-oxobutanoic acid (R05071, EC 1.1.1.86). Catalysed by ketol-acid reductoisomerase: ilvC (AMJAP_2492).
(3) 3-Hydroxy-3-methyl-2-oxobutanoic acid <=> (R)-2,3-Dihydroxy-3-methylbutanoate. (R)-2,3-Dihydroxy-3-methylbutanoate + NADP+ <=> 3-Hydroxy-3-methyl-2-oxobutanoic acid + NADPH + H+ (R04440, EC 1.1.1.86). Catalysed by ketol-acid reductoisomerase: ilvC.
- Alternative to steps 2-3: (S)-2-Acetolactate => (R)-2,3-Dihydroxy-3-methylbutanoate. (R)-2,3-Dihydroxy-3-methylbutanoate + NADP+ <=> (S)-2-Acetolactate + NADPH + H+ (R04439, EC 1.1.1.86). Catalysed by ketol-acid reductoisomerase: ilvC.
(4) (R)-2,3-Dihydroxy-3-methylbutanoate => 3-Methyl-2-oxobutanoic acid. (R)-2,3-Dihydroxy-3-methylbutanoate <=> 3-Methyl-2-oxobutanoic acid + H2O (R04441, EC 4.2.1.9). Catalysed by dihydroxy-acid dehydratase: ilvD (AMJAP_0188).
(5) 3-Methyl-2-oxobutanoic acid => L-Valine. L-Valine + 2-Oxoglutarate <=> 3-Methyl-2-oxobutanoic acid + L-Glutamate (R01214, EC 2.6.1.42). Catalysed by branched-chain amino acid aminotransferase: ilvE (AMJAP_0201).
(6) New starting compound: 2-Oxobutanoate => (S)-2-Aceto-2-hydroxybutanoate. Pyruvate + 2-Oxobutanoate <=> (S)-2-Aceto-2-hydroxybutanoate + CO2 (R08648, EC 2.2.1.6). Catalysed by acetolactate synthase I/II/III large subunit: ilvB; acetolactate synthase I/III small subunit: ilvH.
(7) (S)-2-Aceto-2-hydroxybutanoate <=> (R)-3-Hydroxy-3-methyl-2-oxopentanoate (R05069, EC 1.1.1.86). Catalysed by ketol-acid reductoisomerase: ilvC.
(8) (R)-3-Hydroxy-3-methyl-2-oxopentanoate <=> (R)-2,3-Dihydroxy-3-methylpentanoate. (R)-2,3-Dihydroxy-3-methylpentanoate + NADP+ <=> (R)-3-Hydroxy-3-methyl-2-oxopentanoate + NADPH + H+ (R05068, EC 1.1.1.86). Catalysed by ketol-acid reductoisomerase: ilvC.
(9) (R)-2,3-Dihydroxy-3-methylpentanoate => (S)-3-Methyl-2-oxopentanoic acid. (R)-2,3-Dihydroxy-3-methylpentanoate <=> (S)-3-Methyl-2-oxopentanoic acid + H2O (R05070, EC 4.2.1.9). Catalysed by dihydroxy-acid dehydratase: ilvD.
(10) (S)-3-Methyl-2-oxopentanoic acid => L-Isoleucine. L-Isoleucine + 2-Oxoglutarate <=> (S)-3-Methyl-2-oxopentanoic acid + L-Glutamate (R02199, EC 2.6.1.42). Catalysed by branched-chain amino acid aminotransferase: ilvE.

Leucine biosynthesis, 2-oxoisovalerate => 2-oxoisocaproate (module M00432, complete in this genome)
(1) 3-Methyl-2-oxobutanoic acid + Acetyl-CoA => alpha-Isopropylmalate. alpha-Isopropylmalate + CoA <=> Acetyl-CoA + 3-Methyl-2-oxobutanoic acid + H2O (R01213, EC 2.3.3.13). Catalysed by 2-isopropylmalate synthase: AMJAP_0455, AMJAP_1037.
(2) alpha-Isopropylmalate <=> (2R,3S)-3-Isopropylmalate. alpha-Isopropylmalate <=> 2-Isopropylmaleate + H2O (R03968, EC 4.2.1.33). Catalysed by 3-isopropylmalate/(R)-2-methylmalate dehydratase large subunit: leuC (AMJAP_1799); 3-isopropylmalate/(R)-2-methylmalate dehydratase small subunit: leuD (AMJAP_1798). Then: (2R,3S)-3-Isopropylmalate <=> 2-Isopropylmaleate + H2O (R04001, EC 4.2.1.33). Catalysed by 3-isopropylmalate/(R)-2-methylmalate dehydratase large subunit: leuC; 3-isopropylmalate/(R)-2-methylmalate dehydratase small subunit: leuD.
(3) (2R,3S)-3-Isopropylmalate => 4-Methyl-2-oxopentanoate. (2R,3S)-3-Isopropylmalate + NAD+ <=> (2S)-2-Isopropyl-3-oxosuccinate + NADH + H+ (R04426, EC 1.1.1.85). Catalysed by 3-isopropylmalate dehydrogenase: leuB (AMJAP_1797). Then: 4-Methyl-2-oxopentanoate + CO2 <=> (2S)-2-Isopropyl-3-oxosuccinate (R01652). Non-enzymatic.

Isoleucine biosynthesis, pyruvate => 2-oxobutanoate (module M00535, partly present)
(1) Pyruvate => (R)-2-Methylmalate. Reaction R07399. No gene is listed for this step.
(2) (R)-2-Methylmalate => 2-Methylmaleate. (R)-2-Methylmalate <=> 2-Methylmaleate + H2O (R03896, EC 4.2.1.35). Catalysed by 3-isopropylmalate/(R)-2-methylmalate dehydratase large subunit: leuC; 3-isopropylmalate/(R)-2-methylmalate dehydratase small subunit: leuD.
(3) 2-Methylmaleate => D-erythro-3-Methylmalate. 2-Methylmaleate + H2O <=> D-erythro-3-Methylmalate (R03898, EC 4.2.1.35). Catalysed by 3-isopropylmalate/(R)-2-methylmalate dehydratase large subunit: leuC; 3-isopropylmalate/(R)-2-methylmalate dehydratase small subunit: leuD.
(4) D-erythro-3-Methylmalate => 2-Oxobutanoate. 2-Oxobutanoate + CO2 + NADH + H+ <=> D-erythro-3-Methylmalate + NAD+ (R00994, EC 1.1.1.85). Catalysed by 3-isopropylmalate dehydrogenase: leuB.

Further reactions
- L-Threonine => 2-Oxobutanoate. L-Threonine <=> 2-Oxobutanoate + Ammonia (R00996, EC 4.3.1.19). Catalysed by threonine dehydratase: ilvA (AMJAP_3264).
- 3-Methyl-2-oxobutanoic acid <=> L-Valine. L-Valine + Pyruvate <=> 3-Methyl-2-oxobutanoic acid + L-Alanine (R01215, EC 2.6.1.66). Catalysed by alanine-synthesizing transaminase: alaA (AMJAP_1943).
- 3-Methyl-2-oxobutanoic acid => L-Valine. L-Valine + H2O + NAD+ <=> 3-Methyl-2-oxobutanoic acid + Ammonia + NADH + H+ (R01434, EC 1.4.1.9). Catalysed by leucine dehydrogenase: AMJAP_0344, AMJAP_2751.
- (S)-3-Methyl-2-oxopentanoic acid => L-Isoleucine. L-Isoleucine + NAD+ + H2O <=> (S)-3-Methyl-2-oxopentanoic acid + Ammonia + NADH + H+ (R02196, EC 1.4.1.9). Catalysed by leucine dehydrogenase: AMJAP_0344, AMJAP_2751.
- L-Leucine <=> 4-Methyl-2-oxopentanoate. L-Leucine + H2O + NAD+ <=> 4-Methyl-2-oxopentanoate + Ammonia + NADH + H+ (R01088, EC 1.4.1.9). Catalysed by leucine dehydrogenase: AMJAP_0344, AMJAP_2751.
- L-Leucine <=> 4-Methyl-2-oxopentanoate. L-Leucine + 2-Oxoglutarate <=> 4-Methyl-2-oxopentanoate + L-Glutamate (R01090, EC 2.6.1.42). Catalysed by branched-chain amino acid aminotransferase: ilvE.

Modules complete in this genome
- Valine/isoleucine biosynthesis, pyruvate => valine / 2-oxobutanoate => isoleucine (M00019)
- Isoleucine biosynthesis, threonine => 2-oxobutanoate => isoleucine (M00570)
- Leucine biosynthesis, 2-oxoisovalerate => 2-oxoisocaproate (M00432)
